Gut microbiome atlas model msp_0799: Glycerophospholipid metabolism
Organism: unclassified Bacteroides (metagenomic species pangenome msp_0799)
6 reactions.
The model file names no subsystems; reactions are grouped by the subsystem or pathway that their identifiers have in BiGG, VMH, KEGG or MetaCyc, so a group may be only a fragment of its pathway.

1. sn-Glycerol-3-phosphate:NAD+ 2-oxidoreductase, EC 1.1.1.8, 1.1.1.94, 1.1.1.261
   NADH + H+ + Glycerone-phosphate => NAD + Glycerol-3-phosphate  (cytosol)

2. sn-Glycero-3-phosphocholine glycerophosphohydrolase, EC 3.1.4.2, 3.1.4.46
   H2O + Glycerophosphocholine => Glycerol-3-phosphate + Choline  (cytosol)

3. sn-Glycero-3-phosphoethanolamine glycerophosphohydrolase, EC 3.1.4.2, 3.1.4.46
   H2O + Glycerophosphoethanolamine => Glycerol-3-phosphate + Aminoethanol  (cytosol)

4. CTP:phosphatidate cytidyltransferase, EC 2.7.7.41
   CTP + 1,2-diacyl-sn-glycerol 3-phosphate <=> PPi + CDP-diacylglycerol  (cytosol)

5. Phsophatidyl-L-serine carboxy-lyase, EC 4.1.1.65
   H+ + ps_BS => CO2 + Phosphatidylethanolamine  (cytosol)

6. cardiolipin synthase, EC 2.7.8.-
   2 Phosphatidylglycerol <=> Glycerol + Cardiolipin  (cytosol)